Organism: Bacillus methanolicus PB1. Proteins placed by automatic annotation (unreviewed entries).

Member: 3-hydroxyacyl-CoA dehydrogenase (EC 1.1.1.35). Genes: PB1_09817 (I3E2C7)
  a (3S)-3-hydroxyacyl-CoA + NAD(+) = a 3-oxoacyl-CoA + NADH + H(+) [RHEA:22432]

Pathway: fatty acid beta-oxidation (lipid metabolism) in Bacillus methanolicus PB1.
